Gut microbiome atlas model msp_2066: Transport
Organism: unclassified Megasphaera (metagenomic species pangenome msp_2066)
132 reactions.
The model file names no subsystems; reactions are grouped by the subsystem or pathway that their identifiers have in BiGG, VMH, KEGG or MetaCyc, so a group may be only a fragment of its pathway.

- Cl- [boundary] <=> Cl- [cytosol]. t_Cl, no gene assigned.
- Sulfate [boundary] <=> Sulfate [cytosol]. t_Sulfate, no gene assigned.
- Cu2+ [boundary] <=> Cu2+ [cytosol]. t_Cu2+, no gene assigned.
- Mg [boundary] <=> Mg [cytosol]. t_Mg, no gene assigned.
- Ca2+ [boundary] <=> Ca2+ [cytosol]. t_Ca2+, no gene assigned.
- NH3 [boundary] <=> NH3 [cytosol]. t_NH3, no gene assigned.
- H2O [boundary] <=> H2O [cytosol]. t_H2O, no gene assigned.
- Biomass [boundary] <=> Biomass [cytosol]. t_Biomass, no gene assigned.
- Butyrate [boundary] <=> Butyrate [cytosol]. t_Butyrate, no gene assigned.
- D-Lactate [boundary] <=> D-Lactate [cytosol]. t_D-Lactate, no gene assigned.
- Ethanol [boundary] <=> Ethanol [cytosol]. t_Ethanol, no gene assigned.
- Formate [boundary] <=> Formate [cytosol]. t_Formate, no gene assigned.
- H2 [boundary] <=> H2 [cytosol]. t_H2, no gene assigned.
- L-Lactate [boundary] <=> L-Lactate [cytosol]. t_L-Lactate, no gene assigned.
- Nitrite [boundary] <=> Nitrite [cytosol]. t_Nitrite, no gene assigned.
- Phosphate [boundary] <=> Phosphate [cytosol]. t_Phosphate, no gene assigned.
- Propionate [boundary] <=> Propionate [cytosol]. t_Propionate, no gene assigned.
- O2 [boundary] <=> O2 [cytosol]. t_O2, no gene assigned.
- D-Glucose [boundary] <=> D-Glucose [cytosol]. t_D-Glucose, no gene assigned.
- CO2 [boundary] <=> CO2 [cytosol]. t_CO2, no gene assigned.
- Acetate [boundary] <=> Acetate [cytosol]. t_Acetate, no gene assigned.
- Succinate [boundary] <=> Succinate [cytosol]. t_Succinate, no gene assigned.
- H2S [boundary] <=> H2S [cytosol]. t_H2S, no gene assigned.
- Fe2+ [boundary] <=> Fe2+ [cytosol]. t_Fe2, no gene assigned.
- fe3 [boundary] <=> fe3 [cytosol]. t_fe3, no gene assigned.
- Acetaldehyde [boundary] <=> Acetaldehyde [cytosol]. t_Acetaldehyde, no gene assigned.
- Adenosine [boundary] <=> Adenosine [cytosol]. t_Adenosine, no gene assigned.
- AMP [boundary] <=> AMP [cytosol]. t_AMP, no gene assigned.
- Amylotriose [boundary] <=> Amylotriose [cytosol]. t_Amylotriose, no gene assigned.
- BIOT [boundary] <=> BIOT [cytosol]. t_BIOT, no gene assigned.
- Cytidine [boundary] <=> Cytidine [cytosol]. t_Cytidine, no gene assigned.
- Cytosine [boundary] <=> Cytosine [cytosol]. t_Cytosine, no gene assigned.
- D-Alanine [boundary] <=> D-Alanine [cytosol]. t_DAlanine, no gene assigned.
- Deoxyadenosine [boundary] <=> Deoxyadenosine [cytosol]. t_Deoxyadenosine, no gene assigned.
- Deoxycytidine [boundary] <=> Deoxycytidine [cytosol]. t_Deoxycytidine, no gene assigned.
- Deoxyguanosine [boundary] <=> Deoxyguanosine [cytosol]. t_Deoxyguanosine, no gene assigned.
- Deoxyinosine [boundary] <=> Deoxyinosine [cytosol]. t_Deoxyinosine, no gene assigned.
- Deoxyuridine [boundary] <=> Deoxyuridine [cytosol]. t_Deoxyuridine, no gene assigned.
- D-Ribose [boundary] <=> D-Ribose [cytosol]. t_DRibose, no gene assigned.
- Glycerol [boundary] <=> Glycerol [cytosol]. t_Glycerol, no gene assigned.
- GSH [boundary] <=> GSH [cytosol]. t_GSH, no gene assigned.
- Guanine [boundary] <=> Guanine [cytosol]. t_Guanine, no gene assigned.
- H2S2O3 [boundary] <=> H2S2O3 [cytosol]. t_H2S2O3, no gene assigned.
- Heme [boundary] <=> Heme [cytosol]. t_Heme, no gene assigned.
- Homocysteine [boundary] <=> Homocysteine [cytosol]. t_Homocysteine, no gene assigned.
- HYXN [boundary] <=> HYXN [cytosol]. t_HYXN, no gene assigned.
- Inosine [boundary] <=> Inosine [cytosol]. t_Inosine, no gene assigned.
- L-Alanine [boundary] <=> L-Alanine [cytosol]. t_LAlanine, no gene assigned.
- L-Arginine [boundary] <=> L-Arginine [cytosol]. t_LArginine, no gene assigned.
- L-Asparagine [boundary] <=> L-Asparagine [cytosol]. t_LAsparagine, no gene assigned.
- L-Aspartate [boundary] <=> L-Aspartate [cytosol]. t_LAspartate, no gene assigned.
- L-Cysteine [boundary] <=> L-Cysteine [cytosol]. t_LCysteine, no gene assigned.
- L-Glutamate [boundary] <=> L-Glutamate [cytosol]. t_LGlutamate, no gene assigned.
- L-Glutamine [boundary] <=> L-Glutamine [cytosol]. t_LGlutamine, no gene assigned.
- L-Histidine [boundary] <=> L-Histidine [cytosol]. t_LHistidine, no gene assigned.
- L-Isoleucine [boundary] <=> L-Isoleucine [cytosol]. t_LIsoleucine, no gene assigned.
- L-Leucine [boundary] <=> L-Leucine [cytosol]. t_LLeucine, no gene assigned.
- L-Lysine [boundary] <=> L-Lysine [cytosol]. t_LLysine, no gene assigned.
- L-Methionine [boundary] <=> L-Methionine [cytosol]. t_LMethionine, no gene assigned.
- L-Phenylalanine [boundary] <=> L-Phenylalanine [cytosol]. t_LPhenylalanine, no gene assigned.
- L-Threonine [boundary] <=> L-Threonine [cytosol]. t_LThreonine, no gene assigned.
- L-Tryptophan [boundary] <=> L-Tryptophan [cytosol]. t_LTryptophan, no gene assigned.
- L-Tyrosine [boundary] <=> L-Tyrosine [cytosol]. t_LTyrosine, no gene assigned.
- L-Valine [boundary] <=> L-Valine [cytosol]. t_LValine, no gene assigned.
- Maltose [boundary] <=> Maltose [cytosol]. t_Maltose, no gene assigned.
- Niacin [boundary] <=> Niacin [cytosol]. t_Niacin, no gene assigned.
- Ornithine [boundary] <=> Ornithine [cytosol]. t_Ornithine, no gene assigned.
- PPi [boundary] <=> PPi [cytosol]. t_PPi, no gene assigned.
- Pyridoxol [boundary] <=> Pyridoxol [cytosol]. t_Pyridoxol, no gene assigned.
- XAN [boundary] <=> XAN [cytosol]. t_XAN, no gene assigned.
- 1,3-Propanediol [boundary] <=> 1,3-Propanediol [cytosol]. t_1,3Propanediol, no gene assigned.
- 5'-Deoxyadenosine [boundary] <=> 5'-Deoxyadenosine [cytosol]. t_5Deoxyadenosine, no gene assigned.
- Acetoacetate [boundary] <=> Acetoacetate [cytosol]. t_Acetoacetate, no gene assigned.
- Cys-Gly [boundary] <=> Cys-Gly [cytosol]. t_CysGly, no gene assigned.
- Glycine [boundary] <=> Glycine [cytosol]. t_Glycine, no gene assigned.
- L-Proline [boundary] <=> L-Proline [cytosol]. t_LProline, no gene assigned.
- Maltohexaose [boundary] <=> Maltohexaose [cytosol]. t_Maltohexaose, no gene assigned.
- Methanol [boundary] <=> Methanol [cytosol]. t_Methanol, no gene assigned.
- PM [boundary] <=> PM [cytosol]. t_PM, no gene assigned.
- Putrescine [boundary] <=> Putrescine [cytosol]. t_Putrescine, no gene assigned.
- Pyridoxal [boundary] <=> Pyridoxal [cytosol]. t_Pyridoxal, no gene assigned.
- Riboflavin [boundary] <=> Riboflavin [cytosol]. t_Riboflavin, no gene assigned.
- Spermidine [boundary] <=> Spermidine [cytosol]. t_Spermidine, no gene assigned.
- Sucrose [boundary] <=> Sucrose [cytosol]. t_Sucrose, no gene assigned.
- Thiamin [boundary] <=> Thiamin [cytosol]. t_Thiamin, no gene assigned.
- Uracil [boundary] <=> Uracil [cytosol]. t_Uracil, no gene assigned.
- Uridine [boundary] <=> Uridine [cytosol]. t_Uridine, no gene assigned.
- Mn2+ [boundary] <=> Mn2+ [cytosol]. t_Mn2+, no gene assigned.
- Fumarate [boundary] <=> Fumarate [cytosol]. t_Fumarate, no gene assigned.
- Adenine [boundary] <=> Adenine [cytosol]. t_Adenine, no gene assigned.
- Nicotinamide [boundary] <=> Nicotinamide [cytosol]. t_Nicotinamide, no gene assigned.
- Co2+ [boundary] <=> Co2+ [cytosol]. t_Co2+, no gene assigned.
- D-Glutamate [boundary] <=> D-Glutamate [cytosol]. t_D-Glutamate, no gene assigned.
- Nitrate [boundary] <=> Nitrate [cytosol]. t_Nitrate, no gene assigned.
- Chorismate [boundary] <=> Chorismate [cytosol]. t_Chorismate, no gene assigned.
- Folate [boundary] <=> Folate [cytosol]. t_Folate, no gene assigned.
- Siroheme [boundary] <=> Siroheme [cytosol]. t_Siroheme, no gene assigned.
- Menaquinone 7 [boundary] <=> Menaquinone 7 [cytosol]. t_Menaquinone 7, no gene assigned.
- NADH [cytosol] + 5 H+ [cytosol] + Menaquinone 7 [cytosol] => NAD [cytosol] + mql7 [cytosol] + 4 H+ [extracellularC]. NADH dehydrogenase (menaquinone-7 & 4 protons) (EC 1.6.5.3), no gene assigned.
- NADH [cytosol] + 3 H+ [cytosol] + Menaquinone 7 [cytosol] => NAD [cytosol] + mql7 [cytosol] + 2 H+ [extracellularC]. NADH dehydrogenase (Menaquinone 7 & 2 protons), no gene assigned.
- 2-Demethylmenaquinone 8 [boundary] <=> 2-Demethylmenaquinone 8 [cytosol]. t_2-Demethylmenaquinone 8, no gene assigned.
- NADH [cytosol] + 2-Demethylmenaquinone 8 [cytosol] + H+ [extracellularC] => NAD [cytosol] + 2-Demethylmenaquinol 8 [cytosol]. NADH dehydrogenase (demethylmenaquinone-8 & 3 protons) (periplasm) (EC 1.6.5.3), no gene assigned.
- NADH [cytosol] + 3.8 H+ [cytosol] + 2-Demethylmenaquinone 8 [cytosol] => NAD [cytosol] + 2-Demethylmenaquinol 8 [cytosol] + 2.8 H+ [extracellularC]. NADH dehydrogenase (demethylmenaquinone-8 & 2.8 protons) (EC 1.6.5.3), no gene assigned.
- Menaquinone 8 [boundary] <=> Menaquinone 8 [cytosol]. t_Menaquinone 8, no gene assigned.
- NADH [cytosol] + 4 H+ [cytosol] + Menaquinone 8 [cytosol] => NAD [cytosol] + Menaquinol 8 [cytosol] + 3 H+ [extracellularC]. NADH dehydrogenase (menaquinone-8 & 3 protons) (periplasm) (EC 1.6.5.3), no gene assigned.
- NADH [cytosol] + 3 H+ [cytosol] + Menaquinone 8 [cytosol] => NAD [cytosol] + Menaquinol 8 [cytosol] + 2 H+ [extracellularC]. NADH dehydrogenase (menaquinone-8 & 2 protons) (EC 1.6.5.3), no gene assigned.
- Ubiquinone-8 [boundary] <=> Ubiquinone-8 [cytosol]. t_Ubiquinone-8, no gene assigned.
- 2-Oxobutyrate [boundary] <=> 2-Oxobutyrate [cytosol]. t_2-Oxobutyrate, no gene assigned.
- 3MOP [boundary] <=> 3MOP [cytosol]. t_3MOP, no gene assigned.
- ABEE [boundary] <=> ABEE [cytosol]. t_ABEE, no gene assigned.
- Glycerol-3-phosphate [boundary] <=> Glycerol-3-phosphate [cytosol]. t_Glycerol-3-phosphate, no gene assigned.
- H+ [boundary] <=> H+ [cytosol]. t_H+, no gene assigned.
- indol [boundary] <=> indol [cytosol]. t_indol, no gene assigned.
- Nicotinamide ribonucleotide [boundary] <=> Nicotinamide ribonucleotide [cytosol]. t_Nicotinamide ribonucleotide, no gene assigned.
- PAN [boundary] <=> PAN [cytosol]. t_PAN, no gene assigned.
- Pyridoxal phosphate [boundary] <=> Pyridoxal phosphate [cytosol]. t_Pyridoxal phosphate, no gene assigned.
- Zn2+ [boundary] <=> Zn2+ [cytosol]. t_Zn2+, no gene assigned.
- 1,2-Diacyl-sn-glycerol dioctadecanoyl [boundary] <=> 1,2-Diacyl-sn-glycerol dioctadecanoyl [cytosol]. t_1,2-Diacyl-sn-glycerol dioctadecanoyl, no gene assigned.
- meso-2,6-Diaminopimelate [boundary] <=> meso-2,6-Diaminopimelate [cytosol]. t_meso-2,6-Diaminopimelate, no gene assigned.
- L-Serine [boundary] <=> L-Serine [cytosol]. t_L-Serine, no gene assigned.
- D-Fructose [boundary] <=> D-Fructose [cytosol]. t_D-Fructose, no gene assigned.
- Starch [boundary] <=> Starch [cytosol]. t_Starch, no gene assigned.
- Amylose [boundary] <=> Amylose [cytosol]. t_Amylose, no gene assigned.
- Isovaleric acid [boundary] <=> Isovaleric acid [cytosol]. t_Isovaleric_acid, no gene assigned.
- H2O2 [boundary] <=> H2O2 [cytosol]. t_H2O2, no gene assigned.
- NADH [cytosol] + 4 H+ [cytosol] + Ubiquinone-8 [cytosol] => NAD [cytosol] + Ubiquinol-8 [cytosol] + 3 H+ [extracellularC]. NADH dehydrogenase (ubiquinone-8 & 3 protons) (periplasm) (EC 1.6.5.3), no gene assigned.
- QH2 [cytosol] => Q [cytosol] + 2 H+ [extracellularC]. NADH:ubiquinone oxidoreductase (EC 1.6.5.3, 1.6.99.3), no gene assigned.
- NADH [cytosol] + 5 H+ [cytosol] + Ubiquinone-8 [cytosol] => NAD [cytosol] + Ubiquinol-8 [cytosol] + 4 H+ [extracellularC]. NADH dehydrogenase (ubiquinone-8 & 4 protons) (EC 1.6.5.3), no gene assigned.
- NADH [cytosol] + 5 H+ [cytosol] + methylmenaquinone 7 [cytosol] => NAD [cytosol] + methymenaquinol 7 [cytosol] + 4 H+ [extracellularC]. NADH dehydrogenase (methylmenaquinone-7 & 4 protons) (EC 1.6.5.3), no gene assigned.
- NADH [cytosol] + 4.5 H+ [cytosol] + Ubiquinone-8 [cytosol] => NAD [cytosol] + Ubiquinol-8 [cytosol] + 3.5 H+ [extracellularC]. NADH dehydrogenase (ubiquinone-8 & 3.5 protons) (EC 1.6.5.3), no gene assigned.
- Sulfite [boundary] <=> Sulfite [cytosol]. t_Sulfite, no gene assigned.
- N2 [boundary] <=> N2 [cytosol]. t_Nitrogen, no gene assigned.